Tetrahydrofolate biosynthesis in Nitrosomonas stercoris

Class: Cofactor biosynthesis. Proteins placed by automatic annotation (unreviewed entries).

Sub-pathway: 7,8-dihydrofolate from 2-amino-4-hydroxy-6-hydroxymethyl-7,8-dihydropteridine diphosphate and 4-aminobenzoate
Step 1 of 2: dihydropteroate synthase (EC 2.5.1.15). Genes: Nstercoris_00020 (A0A4Y1YI77), Nstercoris_01593 (A0A4Y1YME7)
  (7,8-dihydropterin-6-yl)methyl diphosphate + 4-aminobenzoate = 7,8-dihydropteroate + diphosphate [RHEA:19949]
Step 2 of 2: tetrahydrofolate synthase (EC 6.3.2.17); dihydrofolate synthase (EC 6.3.2.12). Genes: Nstercoris_01444 (A0A4Y1YM16)
  (6S)-5,6,7,8-tetrahydrofolyl-(gamma-L-Glu)(n) + L-glutamate + ATP = (6S)-5,6,7,8-tetrahydrofolyl-(gamma-L-Glu)(n+1) + ADP + phosphate + H(+) [RHEA:10580]
  7,8-dihydropteroate + L-glutamate + ATP = 7,8-dihydrofolate + ADP + phosphate + H(+) [RHEA:23584]
  10-formyltetrahydrofolyl-(gamma-L-Glu)(n) + L-glutamate + ATP = 10-formyltetrahydrofolyl-(gamma-L-Glu)(n+1) + ADP + phosphate + H(+) [RHEA:51904]
  (6R)-5,10-methylenetetrahydrofolyl-(gamma-L-Glu)(n) + L-glutamate + ATP = (6R)-5,10-methylenetetrahydrofolyl-(gamma-L-Glu)(n+1) + ADP + phosphate + H(+) [RHEA:51912]

Sub-pathway: 5,6,7,8-tetrahydrofolate from 7,8-dihydrofolate
Step 1 of 1: dihydrofolate reductase (EC 1.5.1.3). Genes: Nstercoris_00217 (A0A4Y1YJU4)
  (6S)-5,6,7,8-tetrahydrofolate + NADP(+) = 7,8-dihydrofolate + NADPH + H(+) [RHEA:15009]

Not placed at a step:
Other members. Genes: Nstercoris_00307 (A0A4Y1YJS8)
